Biosynthesis of unsaturated fatty acids - Ferribacterium limneticum
KEGG pathway fle01040
Organism: Ferribacterium limneticum (Prokaryotes > Bacteria > Betaproteobacteria > Ferribacterium)
The steps and any description are KEGG's general ones. This genome's genes are matched to them by orthology.
Class: Metabolism > Lipid metabolism

Reactions:
  Palmitoyl-CoA => Hexadecanoic acid. Palmitoyl-CoA + H2O <=> CoA + Hexadecanoic acid (R01274, EC 3.1.2.2, 3.1.2.-). Catalysed by acyl-CoA thioesterase I: KI610_09970; acyl-CoA thioesterase: KI610_01900.
